Cell wall > hemicellulose > heteromannan > synthesis > mannan synthase activities > CSLA-type mannan synthase
Arabidopsis thaliana, MapMan bin assignment (Mercator4 X4, Ensembl Plants 39)

Identifier: 21.2.3.1.1.1
Parent bin: Cell wall > hemicellulose > heteromannan > synthesis > mannan synthase activities

Genes assigned to this bin (7):
- ATCSLA15 (Nucleotide-diphospho-sugar transferases superfamily protein)
- CSLA01 (cellulose synthase-like A01)
- CSLA03 (cellulose synthase-like A3)
- CSLA07 (cellulose synthase like)
- CSLA10 (cellulose synthase-like A10)
- CSLA11 (cellulose synthase like A11)
- CSLA14 (cellulose synthase like A14)
